Pathway: Ascorbate and aldarate metabolism - Pseudomonas tohonis
KEGG pathway ptw00053
Organism: Pseudomonas tohonis (Prokaryotes > Bacteria > other Gammaproteobacteria > Pseudomonas)
Projected from a reference pathway through KEGG orthologs, so not all of it need apply to this organism.
Class: Metabolism > Carbohydrate metabolism

Reactions:
- UDP-glucose => UDP-glucuronate. UDP-glucose + H2O + 2 NAD+ <=> UDP-glucuronate + 2 NADH + 2 H+ (R00286, EC 1.1.1.22). Catalysed by UDPglucose 6-dehydrogenase: udg (TUM18999_26570).
- L-Galactose => L-Galactono-1,4-lactone. L-Galactose + NAD+ <=> L-Galactono-1,4-lactone + NADH + H+ (R07675, EC 1.1.1.122). Catalysed by D-threo-aldose 1-dehydrogenase: TUM18999_36310.
- 2,5-Dioxopentanoate <=> 2-Oxoglutarate. 2,5-Dioxopentanoate + NADP+ + H2O <=> 2-Oxoglutarate + NADPH + H+ (R00264, EC 1.2.1.26). Catalysed by 2,5-dioxopentanoate dehydrogenase: TUM18999_27470.
